Organism: Cupriavidus plantarum. Proteins placed by automatic annotation (unreviewed entries).

Sub-pathway: 2-oxobutanoate from L-threonine
Step 1 of 1: threonine ammonia-lyase (EC 4.3.1.19). Genes: ilvA (C7419_1012449, A0A316F1J1)
  L-threonine = 2-oxobutanoate + NH4(+) [RHEA:22108]

Sub-pathway: L-isoleucine from 2-oxobutanoate
Step 1 of 4: acetolactate synthase (EC 2.2.1.6). Genes: C7419_10230 (A0A316EQD3), C7419_1011925 (A0A316EZ95), C7419_1011924 (A0A316F0L3)
  2 pyruvate + H(+) = (2S)-2-acetolactate + CO2 [RHEA:25249]
Step 2 of 4: ketol-acid reductoisomerase (NADP(+)) (EC 1.1.1.86); ketol-acid reductoisomerase [NAD(P)(+)] (EC 1.1.1.383). Genes: ilvC (C7419_1011923, A0A316F1M1)
  (2R)-2,3-dihydroxy-3-methylbutanoate + NADP(+) = (2S)-2-acetolactate + NADPH + H(+) [RHEA:22068]
  (2R,3R)-2,3-dihydroxy-3-methylpentanoate + NADP(+) = (S)-2-ethyl-2-hydroxy-3-oxobutanoate + NADPH + H(+) [RHEA:13493]
Step 3 of 4: dihydroxy-acid dehydratase (EC 4.2.1.9). Genes: ilvD (C7419_101299, A0A316EUX0), ilvD (C7419_1012476, A0A316F438)
  (2R)-2,3-dihydroxy-3-methylbutanoate = 3-methyl-2-oxobutanoate + H2O [RHEA:24809]
  (2R,3R)-2,3-dihydroxy-3-methylpentanoate = (S)-3-methyl-2-oxopentanoate + H2O [RHEA:27694]
Step 4 of 4: branched-chain-amino-acid transaminase (EC 2.6.1.42). Genes: ilvE (C7419_1012309, A0A316F0G0)
  L-leucine + 2-oxoglutarate = 4-methyl-2-oxopentanoate + L-glutamate [RHEA:18321]
  L-valine + 2-oxoglutarate = 3-methyl-2-oxobutanoate + L-glutamate [RHEA:24813]
  L-isoleucine + 2-oxoglutarate = (S)-3-methyl-2-oxopentanoate + L-glutamate [RHEA:24801]

Pathway: L-isoleucine biosynthesis (amino-acid biosynthesis) in Cupriavidus plantarum.
